Hexose metabolism in Paludibaculum fermentans

Class: Carbohydrate metabolism. Proteins placed by automatic annotation (unreviewed entries).

Member: aldose 1-epimerase (EC 5.1.3.3). Genes: IRI77_05035 (A0A7S7NU71)
  alpha-D-glucose = beta-D-glucose [RHEA:10264]
